Organism: Rattus norvegicus

Inferred computationally, by protein orthology, from the curated human pathway; names of forms and residue numbers follow that pathway's proteins.

Steps, following the curated links (steps without a link are placed after those that make their inputs):

Step 1: SRC family kinases phosphorylate ERBB2
Reaction: ATP [cytosol] + ERBB2 heterodimers [plasma membrane] → p-Y877-ERBB2 heterodimers [plasma membrane] + ADP [cytosol]
Catalyst: p-Y419/420/426-N-myristoyl-SRC/FYN/YES1 [plasma membrane], protein tyrosine kinase activity (EC 2.7.10.2)
Where:
  ERBB2 heterodimers = any of EGF:EGFR:ERBB2, NRG1/2:ERBB3:ERBB2, NRGs/EGFLs:ERBB4:ERBB2
  EGF:EGFR:ERBB2 = complex of EGF:EGFR, ERBB2
  EGF:EGFR = complex of EGFR, EGF
  NRG1/2:ERBB3:ERBB2 = complex of NRG1/2:ERBB3, ERBB2
  NRG1/2:ERBB3 = complex of ERBB3-1 (Erbb3), NRG1/2
  NRG1/2 = any of NRG2, NRG1
  NRGs/EGFLs:ERBB4:ERBB2 = any of ERBB2:ERBB4cyt1 heterodimers, ERBB2:ERBB4cyt2 heterodimer
  ERBB2:ERBB4cyt1 heterodimers = complex of NRGs/EGF-like ligands:ERBB4cyt1, ERBB2
  NRGs/EGF-like ligands:ERBB4cyt1 = complex of NRGs/EGF-like ligands, HER4 CYT-1 isoforms
  NRGs/EGF-like ligands = any of EGF-like growth factors, NRG1/2/3/4
  EGF-like growth factors = any of BTC(32-111), EREG(63-108), HBEGF(63-148)
  NRG1/2/3/4 = any of NRG1, NRG2, NRG3
  HER4 CYT-1 isoforms = any of Erbb4jmAcyt1, ERBB4 JM-B CYT-1 isoform (Erbb4)
  ERBB2:ERBB4cyt2 heterodimer = complex of NRGs/EGF-like ligands:ERBB4jmAcyt2, ERBB2
  NRGs/EGF-like ligands:ERBB4jmAcyt2 = complex of NRGs/EGF-like ligands, ERBB4 JM-A CYT-2 isoform (Erbb4)
  p-Y877-ERBB2 heterodimers = any of EGF:EGFR:p-Y877-ERBB2, NRG1/2:ERBB3:p-Y877-ERBB2, NRGs/EGFLs:ERBB4:p-Y877-ERBB2
  EGF:EGFR:p-Y877-ERBB2 = complex of EGF:EGFR, p-Y877-ERBB2 (Erbb2)
  p-Y877-ERBB2 (Erbb2): with O4'-phospho-L-tyrosine at 877
  NRG1/2:ERBB3:p-Y877-ERBB2 = complex of NRG1/2:ERBB3, p-Y877-ERBB2 (Erbb2)
  NRGs/EGFLs:ERBB4:p-Y877-ERBB2 = any of p-Y877-ERBB2:ERBB4cyt1 heterodimers, p-Y877-ERBB2:ERBB4cyt2 heterodimer
  p-Y877-ERBB2:ERBB4cyt1 heterodimers = complex of NRGs/EGF-like ligands:ERBB4cyt1, p-Y877-ERBB2 (Erbb2)
  p-Y877-ERBB2:ERBB4cyt2 heterodimer = complex of NRGs/EGF-like ligands:ERBB4jmAcyt2, p-Y877-ERBB2 (Erbb2)
  p-Y419/420/426-N-myristoyl-SRC/FYN/YES1 = any of phospho-MyrG-p-Y419-SRC (Src), MyrG,p-Y420-Fyn, phospho-MyrG-p-Y426-YES1 (Yes1)
  phospho-MyrG-p-Y419-SRC (Src): with N-myristoylglycine at 2, O4'-phospho-L-tyrosine at 419
  MyrG,p-Y420-Fyn: with N-myristoylglycine at 2, O4'-phospho-L-tyrosine at 420
  phospho-MyrG-p-Y426-YES1 (Yes1): with O4'-phospho-L-tyrosine at 426, N-myristoylglycine at 2
PMID: 17030621
Followed by: step 2

Step 2: Trans-autophosphorylation of p-Y877-ERBB2 heterodimers
Reaction: p-Y877-ERBB2 heterodimers [plasma membrane] + 43 ATP [cytosol] → 43 ADP [cytosol] + Autophosphorylated p-Y877-ERBB2 heterodimers [plasma membrane]
Catalyst: p-Y877-ERBB2 heterodimers [plasma membrane], protein tyrosine kinase activity (EC 2.7.10.2)
Where:
  Autophosphorylated p-Y877-ERBB2 heterodimers = any of EGF:p-6Y-EGFR:p-7Y,Y1112-ERBB2, NRG1/2:p-10Y-ERBB3:p-Y,877-ERBB2, NRGs/EGFLs:p-ERBB4:p-7Y-ERBB2
  EGF:p-6Y-EGFR:p-7Y,Y1112-ERBB2 = complex of EGF:p-6Y-EGFR, p-7Y,Y1112-ERBB2 (Erbb2)
  EGF:p-6Y-EGFR = complex of p-6Y-EGFR (Egfr), EGF
  p-6Y-EGFR (Egfr): with O4'-phospho-L-tyrosine at 1016, O4'-phospho-L-tyrosine at 1069, O4'-phospho-L-tyrosine at 1092, O4'-phospho-L-tyrosine at 1110, O4'-phospho-L-tyrosine at 1172, O4'-phospho-L-tyrosine at 1197
  p-7Y,Y1112-ERBB2 (Erbb2): with O4'-phospho-L-tyrosine at 1023, O4'-phospho-L-tyrosine at 1112, O4'-phospho-L-tyrosine at 1139, O4'-phospho-L-tyrosine at 1196, O4'-phospho-L-tyrosine at 1221, O4'-phospho-L-tyrosine at 1222, O4'-phospho-L-tyrosine at 1248, O4'-phospho-L-tyrosine at 877
  NRG1/2:p-10Y-ERBB3:p-Y,877-ERBB2 = complex of p-Y,Y877-ERBB2 (Erbb2), NRG1/2:p-10Y-ERBB3
  p-Y,Y877-ERBB2 (Erbb2): with O4'-phospho-L-tyrosine, O4'-phospho-L-tyrosine at 877
  NRG1/2:p-10Y-ERBB3 = complex of p-10Y-ERBB3-1 (Erbb3), NRG1/2
  p-10Y-ERBB3-1 (Erbb3): with O4'-phospho-L-tyrosine at 1328, O4'-phospho-L-tyrosine at 1054, O4'-phospho-L-tyrosine at 1197, O4'-phospho-L-tyrosine at 1199, O4'-phospho-L-tyrosine at 1222, O4'-phospho-L-tyrosine at 1224, O4'-phospho-L-tyrosine at 1260, O4'-phospho-L-tyrosine at 1262, O4'-phospho-L-tyrosine at 1276, O4'-phospho-L-tyrosine at 1289
  NRGs/EGFLs:p-ERBB4:p-7Y-ERBB2 = any of NRGs/EGFLs:p-ERBB4cyt1:p-7Y-ERBB2, NRGs/EGFLs:p-ERBB4cyt2:p-7Y-ERBB2
  NRGs/EGFLs:p-ERBB4cyt1:p-7Y-ERBB2 = complex of NRGs/EGF-like ligands:p-ERBB4cyt1, p-7Y-ERBB2 (Erbb2)
  NRGs/EGF-like ligands:p-ERBB4cyt1 = complex of NRGs/EGF-like ligands, p-ERBB4cyt1
  p-ERBB4cyt1 = any of p-Y1056,Y1188,Y1242-ERBB4 JM-A CYT-1 isoform (Erbb4), p-Y1046,Y1178,Y1232-ERBB4 JM-B CYT-1 isoform (Erbb4)
  p-Y1056,Y1188,Y1242-ERBB4 JM-A CYT-1 isoform (Erbb4): with O4'-phospho-L-tyrosine at 1056, O4'-phospho-L-tyrosine at 1188, O4'-phospho-L-tyrosine at 1242
  p-Y1046,Y1178,Y1232-ERBB4 JM-B CYT-1 isoform (Erbb4): with O4'-phospho-L-tyrosine at 1046, O4'-phospho-L-tyrosine at 1178, O4'-phospho-L-tyrosine at 1232
  p-7Y-ERBB2 (Erbb2): with O4'-phospho-L-tyrosine at 1023, O4'-phospho-L-tyrosine at 1139, O4'-phospho-L-tyrosine at 1196, O4'-phospho-L-tyrosine at 1221, O4'-phospho-L-tyrosine at 1222, O4'-phospho-L-tyrosine at 1248, O4'-phospho-L-tyrosine at 877
  NRGs/EGFLs:p-ERBB4cyt2:p-7Y-ERBB2 = complex of NRGs/EGF-like ligands:p-ERBB4cyt2, p-7Y-ERBB2 (Erbb2)
  NRGs/EGF-like ligands:p-ERBB4cyt2 = complex of NRGs/EGF-like ligands, p-Y1172,Y1226-ERBB4 JM-A CYT-2 isoform (Erbb4)
  p-Y1172,Y1226-ERBB4 JM-A CYT-2 isoform (Erbb4): with O4'-phospho-L-tyrosine at 1172, O4'-phospho-L-tyrosine at 1226
PMID: 17030621
Leads on, in another pathway, to: PTPN12 dephosphorylates ERBB2 on tyrosine Y1248; Activated ERBB2 binds PTK6 (BRK); GRB2:SOS1 complex binds phosphorylated ERBB4:ERBB2 heterodimers; GRB7 binds phosphorylated heterodimer of ERBB2 and ERBB3; MATK (CSK homologous kinase) binds phosphorylated ERBB2; Phosphorylated ERBB2 heterodimers bind MEMO1; Binding of GRB2:GAB1 to p-ERBB2:p-EGFR; Binding of PI3K to p-ERBB2:p-ERBB4 CYT-1 heterodimers; RNF41 binds neuregulin-activated ERBB3; PTPN18 binds ERBB2:EGFR heterodimers; Binding of PI3K to ERBB2:p-ERBB3 heterodimer

Step 3: Trans-autophosphorylation of ERBB2 heterodimers
Reaction: 43 ATP [cytosol] + ERBB2 heterodimers [plasma membrane] → p-6Y-ERBB2 heterodimers [plasma membrane] + 43 ADP [cytosol]
Catalyst: ERBB2 heterodimers [plasma membrane], protein tyrosine kinase activity (EC 2.7.10.2)
Negative regulators: ERBB2:trastuzumab:ERBIN:HSP90:CDC37 [plasma membrane] | ERBB2:TKIs:ERBIN:HSP90:CDC37 [plasma membrane]
Where:
  p-6Y-ERBB2 heterodimers = any of EGF:p-6Y-EGFR:p-6Y,Y1112-ERBB2, NRG1/2:p-10Y-ERBB3:p-Y-ERBB2, NRGs/EGFLs:p-ERBB4:p-6Y-ERBB2
  EGF:p-6Y-EGFR:p-6Y,Y1112-ERBB2 = complex of EGF:p-6Y-EGFR, p-6Y,Y1112-ERBB2 (Erbb2)
  p-6Y,Y1112-ERBB2 (Erbb2): with O4'-phospho-L-tyrosine at 1023, O4'-phospho-L-tyrosine at 1112, O4'-phospho-L-tyrosine at 1139, O4'-phospho-L-tyrosine at 1196, O4'-phospho-L-tyrosine at 1221, O4'-phospho-L-tyrosine at 1222, O4'-phospho-L-tyrosine at 1248
  NRG1/2:p-10Y-ERBB3:p-Y-ERBB2 = complex of p-Y-ERBB2 (Erbb2), NRG1/2:p-10Y-ERBB3
  p-Y-ERBB2 (Erbb2): with O4'-phospho-L-tyrosine
  NRGs/EGFLs:p-ERBB4:p-6Y-ERBB2 = any of NRGs/EGFLs:p-ERBB4cyt2:p-6Y-ERBB2, NRGs/EGFLs:p-ERBB4cyt1:p-6Y-ERBB2
  NRGs/EGFLs:p-ERBB4cyt2:p-6Y-ERBB2 = complex of NRGs/EGF-like ligands:p-ERBB4cyt2, p-6Y-ERBB2 (Erbb2)
  p-6Y-ERBB2 (Erbb2): with O4'-phospho-L-tyrosine at 1023, O4'-phospho-L-tyrosine at 1139, O4'-phospho-L-tyrosine at 1196, O4'-phospho-L-tyrosine at 1221, O4'-phospho-L-tyrosine at 1222, O4'-phospho-L-tyrosine at 1248
  NRGs/EGFLs:p-ERBB4cyt1:p-6Y-ERBB2 = complex of NRGs/EGF-like ligands:p-ERBB4cyt1, p-6Y-ERBB2 (Erbb2)
  ERBB2:trastuzumab:ERBIN:HSP90:CDC37 = complex of Ghost homologue of ERBIN, HSP90, ERBB2:trastuzumab, CDC37
  HSP90 = complex of 2 Hsp90aa1(2-732)
  ERBB2:trastuzumab = complex of D5v8 (5082), ERBB2
  CDC37 (as a complex) = complex of 2 CDC37
  ERBB2:TKIs:ERBIN:HSP90:CDC37 = complex of Ghost homologue of ERBIN, HSP90, ERBB2:TKIs, CDC37
  ERBB2:TKIs = complex of ERBB2, TKIs (ERBB2)
  TKIs (ERBB2) = any of AEE788, AZ5104, Afatinib, CP-724714, CI-1033, Tykerb, HKI-272, Sapitinib, XL647
  AEE788 = AEE788 [Guide to Pharmacology:7643]
  AZ5104 = AZ5104 [Guide to Pharmacology:11580]
  Afatinib = afatinib [Guide to Pharmacology:5667]
  CP-724714 = CP-724714 [Guide to Pharmacology:7883]
  CI-1033 = canertinib [Guide to Pharmacology:5675]
  Tykerb = lapatinib [Guide to Pharmacology:5692]
  HKI-272 = neratinib [Guide to Pharmacology:5686]
  Sapitinib = sapitinib [Guide to Pharmacology:7717]
  XL647 = tesevatinib [Guide to Pharmacology:7944]
PMID: 8665853, 8026468, 7478576, 1706616, 2022652, 2543678, 16978839, 18721752, 7556068, 8617750, 1688559, 12651161
Leads on, in another pathway, to: PTPN12 dephosphorylates ERBB2 on tyrosine Y1248; Activated ERBB2 binds PTK6 (BRK); GRB2:SOS1 complex binds phosphorylated ERBB4:ERBB2 heterodimers; GRB7 binds phosphorylated heterodimer of ERBB2 and ERBB3; MATK (CSK homologous kinase) binds phosphorylated ERBB2; Phosphorylated ERBB2 heterodimers bind MEMO1; Binding of GRB2:GAB1 to p-ERBB2:p-EGFR; Binding of PI3K to p-ERBB2:p-ERBB4 CYT-1 heterodimers; RNF41 binds neuregulin-activated ERBB3; PTPN18 binds ERBB2:EGFR heterodimers; Binding of PI3K to ERBB2:p-ERBB3 heterodimer

Step 4: ERBB3 binds neuregulins
Reaction: ERBB3-1 (Erbb3) [plasma membrane] + NRG1/2 [extracellular region] → NRG1/2:ERBB3 [plasma membrane]
PMID: 7929212
Leads on, in another pathway, to: ERBB4 forms heterodimers with ERBB3

Participating genes (sub-pathways included) (48): 5082, Akt1, Akt2, Akt3, Btc, Cdc37, Cul5, D4A4T0, Diaph1, Egf, Egfr, Erbb2, Erbb3, Erbb4, Ereg, Fyn, Gab1, Grb2, Grb7, Hbegf, Hras, Hsp90aa1, Kras, Memo1, Nras, Nrg1, Nrg2, Nrg3, Pik3ca, Pik3r1, Prkca, Prkcd, Prkce, Ptk6, Ptk7, Ptpn12, Ptpn18, Rhoa, Rnf41, Rps27a, Shc1, Sos1, Src, Uba52, Ubb, Ubc, Usp8, Yes1

These steps make up the pathway: Signaling by ERBB2
Reactome R-RNO-1227986; GO: ERBB2 signaling pathway (GO:0038128)

Part of: Signaling by Receptor Tyrosine Kinases
Child pathways:
- ERBB2 Regulates Cell Motility
- ERBB2 Activates PTK6 Signaling
- Downregulation of ERBB2 signaling
- GRB2 events in ERBB2 signaling
- Drug-mediated inhibition of ERBB2 signaling
- PI3K events in ERBB2 signaling
- SHC1 events in ERBB2 signaling
- GRB7 events in ERBB2 signaling